Organism: Flavobacterium columnare ATCC 49512. Proteins placed by automatic annotation (unreviewed entries).

Sub-pathway: 3-deoxy-D-manno-octulosonate from D-ribulose 5-phosphate
Step 2 of 3: 3-deoxy-8-phosphooctulonate synthase (EC 2.5.1.55). Genes: FCOL_00870 (G8X886)
  D-arabinose 5-phosphate + phosphoenolpyruvate + H2O = 3-deoxy-alpha-D-manno-2-octulosonate-8-phosphate + phosphate [RHEA:14053]

Pathway: 3-deoxy-D-manno-octulosonate biosynthesis (carbohydrate biosynthesis) in Flavobacterium columnare ATCC 49512.
